# Multi-process regulation > Rop-GTPase regulatory system > ROP-activating protein (RopGAP)

Organism: Zea mays
Source: MapMan bin assignment (PLAZA 5.0)

Genes assigned to this bin (16):
- LOC100217254 (uncharacterized LOC100217254)
- LOC100281414 (uncharacterized LOC100281414)
- LOC100279773 (uncharacterized LOC100279773)
- Zm00001eb370420
- LOC100194213 (Rho GTPase-activating protein 3)
- LOC103650696 (rho GTPase-activating protein 3)
- LOC100282297 (rac GTPase activating protein)
- Zm00001eb193980
- LOC100284822 (uncharacterized LOC100284822)
- LOC103633525 (rho GTPase-activating protein 7)
- LOC100284449 (uncharacterized LOC100284449)
- LOC103633220 (rho GTPase-activating protein 7)
- LOC103633789 (rho GTPase-activating protein 7)
- LOC103638184 (rho GTPase-activating protein REN1)
- LOC103629369 (rho GTPase-activating protein REN1)
- LOC100279404 (uncharacterized LOC100279404)

Identifier: 27.4.2
Parent bin: Multi-process regulation > Rop-GTPase regulatory system
